MapMan bin: Cellular respiration > oxidative phosphorylation > NADH dehydrogenase complex > non-core modules > alpha subcomplex > component NDUFA5
Species: Olea europaea
Database: MapMan bin assignment (PLAZA 5.0)
Identifier: 2.4.1.4.1.4
Parent bin: Cellular respiration > oxidative phosphorylation > NADH dehydrogenase complex > non-core modules > alpha subcomplex

Genes assigned to this bin (2):
- Oeu003331.1
- Oeu061668.1
